A KEGG organism pathway
Organism: Candidatus Pelagisphaera phototrophica (Prokaryotes > Bacteria > Verrucomicrobiota > Pelagisphaera)
The steps and any description are KEGG's general ones. This genome's genes are matched to them by orthology.

[Interactions and regulation (reference wiring, genes placed by orthology)]
ptsP activates GA004_07960 [ptsH] by phosphorylation.

[Genes]
ptsP (GA004_17780): phosphoenolpyruvate--protein phosphotransferase [K08483; EC 2.7.3.9]
GA004_07960: HPr family phosphocarrier protein [K02784]

The pathway described above: Phosphotransferase system (PTS) - Candidatus Pelagisphaera phototrophica
KEGG pathway ppht02060
Class: Environmental Information Processing > Membrane transport
